A KEGG organism pathway
Organism: Fictibacillus arsenicus (Prokaryotes > Bacteria > Bacilli > Fictibacillus)
The steps and any description are KEGG's general ones. This genome's genes are matched to them by orthology.

Reaction sequence 1
1. UMP <=> UDP. ATP + UMP <=> ADP + UDP (R00158, EC 2.7.4.22). Catalysed by uridylate kinase: ABE41_009860, ABE41_015840.
2. UDP <=> UTP. ATP + UDP <=> ADP + UTP (R00156, EC 2.7.4.6). Catalysed by nucleoside-diphosphate kinase: ABE41_011830.
3. UTP => CTP. ATP + UTP + Ammonia <=> ADP + Orthophosphate + CTP (R00571, EC 6.3.4.2). Catalysed by CTP synthase: ABE41_019365. Alternatively: ATP + UTP + L-Glutamine + H2O <=> ADP + Orthophosphate + CTP + L-Glutamate (R00573, EC 6.3.4.2). Catalysed by CTP synthase: ABE41_019365.
4. CTP <=> CDP. ATP + CDP <=> ADP + CTP (R00570, EC 2.7.4.6). Catalysed by nucleoside-diphosphate kinase: ABE41_011830.

Reaction sequence 2
1. ADP => dADP. dADP + Thioredoxin disulfide + H2O <=> Thioredoxin + ADP (R02017, EC 1.17.4.1). Catalysed by ribonucleoside-diphosphate reductase alpha chain: ABE41_013285; ribonucleoside-diphosphate reductase beta chain: ABE41_013280.
2. dADP => dATP. ATP + dADP <=> ADP + dATP (R01137, EC 2.7.4.6). Catalysed by nucleoside-diphosphate kinase: ABE41_011830.
3. New starting compound: GDP => dGDP. dGDP + Thioredoxin disulfide + H2O <=> GDP + Thioredoxin (R02019, EC 1.17.4.1). Catalysed by ribonucleoside-diphosphate reductase alpha chain: ABE41_013285; ribonucleoside-diphosphate reductase beta chain: ABE41_013280.
4. dGDP => dGTP. ATP + dGDP <=> ADP + dGTP (R01857, EC 2.7.4.6). Catalysed by nucleoside-diphosphate kinase: ABE41_011830.
5. New starting compound: CDP => dCDP. dCDP + Thioredoxin disulfide + H2O <=> Thioredoxin + CDP (R02024, EC 1.17.4.1). Catalysed by ribonucleoside-diphosphate reductase alpha chain: ABE41_013285; ribonucleoside-diphosphate reductase beta chain: ABE41_013280.
6. dCDP <=> dCTP. ATP + dCDP <=> ADP + dCTP (R02326, EC 2.7.4.6). Catalysed by nucleoside-diphosphate kinase: ABE41_011830.
7. New starting compound: UDP => dUDP. dUDP + Thioredoxin disulfide + H2O <=> Thioredoxin + UDP (R02018, EC 1.17.4.1). Catalysed by ribonucleoside-diphosphate reductase alpha chain: ABE41_013285; ribonucleoside-diphosphate reductase beta chain: ABE41_013280.
8. dUDP <=> dUTP. ATP + dUDP <=> ADP + dUTP (R02331, EC 2.7.4.6). Catalysed by nucleoside-diphosphate kinase: ABE41_011830.

Reaction sequence 3 (genes listed for only part of it)
1. UDP => dUDP. Reaction R02018 (ABE41_013285, ABE41_013280), as in step 7 of reaction sequence 2.
2. dUDP <=> dUTP. Reaction R02331 (ABE41_011830), as in step 8 of reaction sequence 2.
3. dUTP => dUMP. Reaction R02100. No gene is listed for this step.
4. dUMP => dTMP. dUMP + 5,10-Methylenetetrahydrofolate <=> Dihydrofolate + dTMP (R02101, EC 2.1.1.45). Catalysed by thymidylate synthase: ABE41_015650.
5. dTMP => dTDP. ATP + dTMP <=> ADP + dTDP (R02094, EC 2.7.4.9). Catalysed by dTMP kinase: ABE41_000145.
6. dTDP <=> dTTP. ATP + dTDP <=> ADP + dTTP (R02093, EC 2.7.4.6). Catalysed by nucleoside-diphosphate kinase: ABE41_011830.

Further reactions
  3-Ureidopropionate => beta-Alanine. 3-Ureidopropionate + H2O <=> beta-Alanine + CO2 + Ammonia (R00905, EC 3.5.1.6). Catalysed by beta-ureidopropionase / N-carbamoyl-L-amino-acid hydrolase: ABE41_010330.
  (R)-3-Ureidoisobutyrate => (R)-3-Amino-2-methylpropanoate. (R)-3-Ureidoisobutyrate + H2O <=> (R)-3-Amino-2-methylpropanoate + CO2 + Ammonia (R04666, EC 3.5.1.6). Catalysed by beta-ureidopropionase / N-carbamoyl-L-amino-acid hydrolase: ABE41_010330.
  L-Glutamine => Carbamoyl phosphate. 2 ATP + L-Glutamine + HCO3- + H2O <=> 2 ADP + Orthophosphate + L-Glutamate + Carbamoyl phosphate (R00575, EC 6.3.5.5). Catalysed by carbamoyl-phosphate synthase large subunit: ABE41_009375, ABE41_015525; carbamoyl-phosphate synthase small subunit: ABE41_009370, ABE41_015530.
  Carbamoyl phosphate => N-Carbamoyl-L-aspartate. Carbamoyl phosphate + L-Aspartate <=> Orthophosphate + N-Carbamoyl-L-aspartate (R01397, EC 2.1.3.2). Catalysed by aspartate carbamoyltransferase catalytic subunit: ABE41_009360.
  N-Carbamoyl-L-aspartate <=> (S)-Dihydroorotate. (S)-Dihydroorotate + H2O <=> N-Carbamoyl-L-aspartate (R01993, EC 3.5.2.3). Catalysed by dihydroorotase: ABE41_009365.
  (S)-Dihydroorotate <=> Orotate. (S)-Dihydroorotate + NAD+ <=> Orotate + H+ + NADH (R01869, EC 1.3.1.14). Catalysed by dihydroorotate dehydrogenase electron transfer subunit: ABE41_009380.
  Orotate + 5-Phospho-alpha-D-ribose 1-diphosphate <=> Orotidine 5'-phosphate. Orotidine 5'-phosphate + Diphosphate <=> Orotate + 5-Phospho-alpha-D-ribose 1-diphosphate (R01870, EC 2.4.2.10). Catalysed by orotate phosphoribosyltransferase: ABE41_009395.
  Orotidine 5'-phosphate => UMP. Orotidine 5'-phosphate <=> UMP + CO2 (R00965, EC 4.1.1.23). Catalysed by orotidine-5'-phosphate decarboxylase: ABE41_009390.
  Uracil => UMP. UMP + Diphosphate <=> Uracil + 5-Phospho-alpha-D-ribose 1-diphosphate (R00966, EC 2.4.2.9). Catalysed by uracil phosphoribosyltransferase: ABE41_019125; pyrimidine operon attenuation protein / uracil phosphoribosyltransferase: ABE41_009350.
  UMP => Uridine. UMP + H2O <=> Uridine + Orthophosphate (R00963, EC 3.1.3.5, 3.1.3.-). Catalysed by 5'-nucleotidase: ABE41_017395; pyrimidine 5'-nucleotidase: ABE41_012825.
  Uridine => UMP. ATP + Uridine <=> ADP + UMP (R00964, EC 2.7.1.48). Catalysed by uridine kinase: ABE41_013495.
  Uridine => UMP. UTP + Uridine <=> UDP + UMP (R00967). Catalysed by uridine kinase: ABE41_013495.
  Uridine => UMP. GTP + Uridine <=> GDP + UMP (R00968, EC 2.7.1.48). Catalysed by uridine kinase: ABE41_013495.
  Uridine => UMP. ITP + Uridine <=> IDP + UMP (R00970). Catalysed by uridine kinase: ABE41_013495.
  Uridine <=> Uracil. Uridine + Orthophosphate <=> Uracil + alpha-D-Ribose 1-phosphate (R01876, EC 2.4.2.2). Catalysed by pyrimidine-nucleoside phosphorylase: deoA (ABE41_012190).
  Uridine => UMP. dGTP + Uridine <=> dGDP + UMP (R01880). Catalysed by uridine kinase: ABE41_013495.
  Uridine => UMP. dTTP + Uridine <=> dTDP + UMP (R02097). Catalysed by uridine kinase: ABE41_013495.
  Uridine => UMP. dCTP + Uridine <=> dCDP + UMP (R02327). Catalysed by uridine kinase: ABE41_013495.
  Uridine => UMP. dUTP + Uridine <=> dUDP + UMP (R02332). Catalysed by uridine kinase: ABE41_013495.
  dUMP => dUDP. ATP + dUMP <=> ADP + dUDP (R02098, EC 2.7.4.9). Catalysed by dTMP kinase: ABE41_000145.
  dUMP => Deoxyuridine. dUMP + H2O <=> Deoxyuridine + Orthophosphate (R02102, EC 3.1.3.5, 3.1.3.-). Catalysed by 5'-nucleotidase: ABE41_017395; pyrimidine 5'-nucleotidase: ABE41_012825.
  Deoxyuridine => dUMP. ATP + Deoxyuridine <=> ADP + dUMP (R02099, EC 2.7.1.21). Catalysed by thymidine kinase: ABE41_019305.
  Deoxyuridine <=> Uracil. Deoxyuridine + Orthophosphate <=> Uracil + 2-Deoxy-D-ribose 1-phosphate (R02484, EC 2.4.2.2). Catalysed by pyrimidine-nucleoside phosphorylase: deoA.
  dTMP => Thymidine. dTMP + H2O <=> Thymidine + Orthophosphate (R01569, EC 3.1.3.5, 3.1.3.-). Catalysed by 5'-nucleotidase: ABE41_017395; pyrimidine 5'-nucleotidase: ABE41_012825.
  Thymidine => dTMP. ATP + Thymidine <=> ADP + dTMP (R01567, EC 2.7.1.21). Catalysed by thymidine kinase: ABE41_019305.
  Thymidine <=> Thymine + 2-Deoxy-D-ribose 1-phosphate. Thymidine + Orthophosphate <=> Thymine + 2-Deoxy-D-ribose 1-phosphate (R01570, EC 2.4.2.2). Catalysed by pyrimidine-nucleoside phosphorylase: deoA.
  dTTP => dTMP. dTTP + H2O <=> dTMP + Diphosphate (R11323, EC 3.6.1.-). Catalysed by nucleoside triphosphate pyrophosphatase: ABE41_013805.
  UTP => UMP. UTP + H2O <=> UMP + Diphosphate (R00662, EC 3.6.1.-). Catalysed by nucleoside triphosphate pyrophosphatase: ABE41_013805.
  CTP => CMP. CTP + H2O <=> CMP + Diphosphate (R00515, EC 3.6.1.-). Catalysed by nucleoside triphosphate pyrophosphatase: ABE41_013805.
  Cytosine <=> Cytidine. Cytidine + Orthophosphate <=> Cytosine + alpha-D-Ribose 1-phosphate (R02296, EC 2.4.2.2). Catalysed by pyrimidine-nucleoside phosphorylase: deoA.
  Cytidine => CMP. ATP + Cytidine <=> ADP + CMP (R00513, EC 2.7.1.48). Catalysed by uridine kinase: ABE41_013495.
  CMP => Cytidine. CMP + H2O <=> Cytidine + Orthophosphate (R00511, EC 3.1.3.5, 3.1.3.-). Catalysed by 5'-nucleotidase: ABE41_017395; pyrimidine 5'-nucleotidase: ABE41_012825.
  Cytidine => CMP. UTP + Cytidine <=> UDP + CMP (R00516). Catalysed by uridine kinase: ABE41_013495.
  CMP <=> CDP. ATP + CMP <=> ADP + CDP (R00512, EC 2.7.4.25). Catalysed by CMP/dCMP kinase: ABE41_011930.
  dCMP => dUMP. dCMP + H2O <=> dUMP + Ammonia (R01663, EC 3.5.4.12). Catalysed by dCMP deaminase: ABE41_013265.
  dCMP => Deoxycytidine. dCMP + H2O <=> Deoxycytidine + Orthophosphate (R01664, EC 3.1.3.5, 3.1.3.-). Catalysed by 5'-nucleotidase: ABE41_017395; pyrimidine 5'-nucleotidase: ABE41_012825.
  Deoxycytidine => dCMP. ATP + Deoxycytidine <=> ADP + dCMP (R01666, EC 2.7.1.74). Catalysed by deoxyadenosine/deoxycytidine kinase: ABE41_000070.
  dCMP <=> dCDP. ATP + dCMP <=> ADP + dCDP (R01665, EC 2.7.4.25). Catalysed by CMP/dCMP kinase: ABE41_011930.
  2'-Deoxy-5-hydroxymethylcytidine-5'-diphosphate => 2'-Deoxy-5-hydroxymethylcytidine-5'-triphosphate. 2'-Deoxy-5-hydroxymethylcytidine-5'-diphosphate + ATP <=> 2'-Deoxy-5-hydroxymethylcytidine-5'-triphosphate + ADP (R00139, EC 2.7.4.6). Catalysed by nucleoside-diphosphate kinase: ABE41_011830.
  Deoxycytidine => Deoxyuridine. Deoxycytidine + H2O <=> Deoxyuridine + Ammonia (R02485, EC 3.5.4.5). Catalysed by cytidine deaminase: ABE41_005365, ABE41_013130.
  Cytidine => CMP. GTP + Cytidine <=> GDP + CMP (R00517, EC 2.7.1.48). Catalysed by uridine kinase: ABE41_013495.
  Cytidine => CMP. dATP + Cytidine <=> dADP + CMP (R01548). Catalysed by uridine kinase: ABE41_013495.
  Cytidine => Uridine. Cytidine + H2O <=> Uridine + Ammonia (R01878, EC 3.5.4.5). Catalysed by cytidine deaminase: ABE41_005365, ABE41_013130.
  Cytidine => CMP. dGTP + Cytidine <=> dGDP + CMP (R02091). Catalysed by uridine kinase: ABE41_013495.
  Cytidine => CMP. dCTP + Cytidine <=> dCDP + CMP (R02371). Catalysed by uridine kinase: ABE41_013495.
  Cytidine => CMP. dUTP + Cytidine <=> dUDP + CMP (R02372). Catalysed by uridine kinase: ABE41_013495.
  2',3'-Cyclic UMP => 3'-UMP. 2',3'-Cyclic UMP + H2O <=> 3'-UMP (R03538, EC 3.1.4.16). Catalysed by 2',3'-cyclic-nucleotide 2'-phosphodiesterase / 3'-nucleotidase: ABE41_019685.
  3'-UMP => Uridine. 3'-UMP + H2O <=> Uridine + Orthophosphate (R01877, EC 3.1.3.6). Catalysed by 2',3'-cyclic-nucleotide 2'-phosphodiesterase / 3'-nucleotidase: ABE41_019685.
  2',3'-Cyclic CMP => 3'-CMP. 2',3'-Cyclic CMP + H2O <=> 3'-CMP (R03929, EC 3.1.4.16). Catalysed by 2',3'-cyclic-nucleotide 2'-phosphodiesterase / 3'-nucleotidase: ABE41_019685.
  3'-CMP => Cytidine. 3'-CMP + H2O <=> Cytidine + Orthophosphate (R02370, EC 3.1.3.6). Catalysed by 2',3'-cyclic-nucleotide 2'-phosphodiesterase / 3'-nucleotidase: ABE41_019685.

Other genes on the map
  ABE41_009385: dihydroorotate dehydrogenase

The pathway described above: Pyrimidine metabolism - Fictibacillus arsenicus
KEGG pathway far00240
Class: Metabolism > Nucleotide metabolism

Modules complete in this genome
  Pyrimidine ribonucleotide biosynthesis, UMP => UDP/UTP,CDP/CTP (M00052)
  Deoxyribonucleotide biosynthesis, ADP/GDP/CDP/UDP => dATP/dGTP/dCTP/dUTP (M00053)
